Thiamine diphosphate biosynthesis in Paracoccus subflavus

Class: Cofactor biosynthesis. Proteins placed by automatic annotation (unreviewed entries).

Sub-pathway: thiamine phosphate from 4-amino-2-methyl-5-diphosphomethylpyrimidine and 4-methyl-5-(2-phosphoethyl)-thiazole
Step 1 of 1: thiamine phosphate synthase (EC 2.5.1.3). Genes: EYE42_11255 (A0A4Q9FXV0)
  2-(2-carboxy-4-methylthiazol-5-yl)ethyl phosphate + 4-amino-2-methyl-5-(diphosphooxymethyl)pyrimidine + 2 H(+) = thiamine phosphate + CO2 + diphosphate [RHEA:47848]
  4-methyl-5-(2-phosphooxyethyl)-thiazole + 4-amino-2-methyl-5-(diphosphooxymethyl)pyrimidine + H(+) = thiamine phosphate + diphosphate [RHEA:22328]
  2-[(2R,5Z)-2-carboxy-4-methylthiazol-5(2H)-ylidene]ethyl phosphate + 4-amino-2-methyl-5-(diphosphooxymethyl)pyrimidine + 2 H(+) = thiamine phosphate + CO2 + diphosphate [RHEA:47844]

Not placed at a step:
Member: thiazole synthase (EC 2.8.1.10). Genes: thiG (EYE42_11250, A0A4Q9FYA0)
  [ThiS sulfur-carrier protein]-C-terminal-Gly-aminoethanethioate + 2-iminoacetate + 1-deoxy-D-xylulose 5-phosphate = [ThiS sulfur-carrier protein]-C-terminal Gly-Gly + 2-[(2R,5Z)-2-carboxy-4-methylthiazol-5(2H)-ylidene]ethyl phosphate + 2 H2O + H(+) [RHEA:26297]
Other members. Genes: thiD (EYE42_11235, A0A4Q9FXU9)
